# synaptic vesicle exocytosis - neurotransmitter release pathway

Organism: Chinchilla lanigera
Source: Rat Genome Database Pathway Ontology annotations
Evidence codes: ISO sequence orthology

Release of neurotransmitters is mediated through the exocytosis of neurotransmitter-filled synaptic vesicles. Synaptic vesicle trafficking cycle is composed of a number of steps that culminate in calcium-triggered fusion and release.

Genes annotated directly (1):
- Stxbp1 (syntaxin binding protein 1): ISO PMID:8247129

Identifier: PW:0000405
Parent terms: is a synaptic vesicle cycle pathway
